Thiamine biosynthesis in Geminocystis herdmanii PCC 6308

Genome GCF_000332235.1 (Cyanobacteriota); 6 of 11 orthologous groups present.

- ThiC, 4-amino-2-methyl-5-hydroxymethylpyrimidine (HMP) synthase ThiC (COG0422; EC 4.1.99.17): SYN6308_RS10515 (WP_017294399.1, 460 aa)
  5-amino-1-(5-phospho-beta-D-ribosyl)imidazole + S-adenosyl-L-methionine = 4-amino-2-methyl-5-(phosphooxymethyl)pyrimidine + CO + 5'-deoxyadenosine + formate + L-methionine + 3 H(+)
- ThiS, Sulfur carrier protein ThiS (COG2104): SYN6308_RS14320 (WP_017295139.1, 70 aa)
- ThiE, Thiamine monophosphate synthase (COG0352; EC 2.5.1.3): SYN6308_RS09400 (WP_017294186.1, 337 aa)
  (1) 2-[(2R,5Z)-2-carboxy-4-methylthiazol-5(2H)-ylidene]ethyl phosphate + 4-amino-2-methyl-5-(diphosphooxymethyl)pyrimidine + 2 H(+) = thiamine phosphate + CO2 + diphosphate. (2) 2-(2-carboxy-4-methylthiazol-5-yl)ethyl phosphate + 4-amino-2-methyl-5-(diphosphooxymethyl)pyrimidine + 2 H(+) = thiamine phosphate + CO2 + diphosphate. (3) 4-methyl-5-(2-phosphooxyethyl)-thiazole + 4-amino-2-methyl-5-(diphosphooxymethyl)pyrimidine + H(+) = thiamine phosphate + diphosphate
- ThiG, Thiazole synthase ThiGH, ThiG subunit (COG2022; EC 2.8.1.10): SYN6308_RS25715 (WP_017292864.1, 670 aa)
  [ThiS sulfur-carrier protein]-C-terminal-Gly-aminoethanethioate + 2-iminoacetate + 1-deoxy-D-xylulose 5-phosphate = [ThiS sulfur-carrier protein]-C-terminal Gly-Gly + 2-[(2R,5Z)-2-carboxy-4-methylthiazol-5(2H)-ylidene]ethyl phosphate + 2 H2O + H(+)
- ThiH, 2-iminoacetate synthase ThiH (COG1060; EC 4.1.99.19): SYN6308_RS05115 (WP_017293363.1, 305 aa), SYN6308_RS12390 (WP_017294764.1, 363 aa)
  L-tyrosine + S-adenosyl-L-methionine + NADPH = 2-iminoacetate + 4-methylphenol + 5'-deoxyadenosine + L-methionine + NADP(+)
- ThiL, Thiamine monophosphate kinase (COG0611; EC 2.7.4.16): SYN6308_RS13335 (WP_017294948.1, 328 aa)
  thiamine phosphate + ATP = thiamine diphosphate + ADP
Not found in this genome: ThiD (COG0351), ThiI (COG0301), ThiM (COG2145), ThiN (COG1564), ThiR (COG1992)
